C5-Branched dibasic acid metabolism - Methanosarcina mazei C16
KEGG pathway mmac00660
Organism: Methanosarcina mazei C16 (Prokaryotes > Archaea > Methanobacteriota > Methanosarcina)
Derived from the reference map by orthology, which does not show that the pathway is active here.
Class: Metabolism > Carbohydrate metabolism

[Isoleucine biosynthesis, pyruvate => 2-oxobutanoate (module M00535, complete in this genome)]
1. Pyruvate => (R)-2-Methylmalate. Acetyl-CoA + Pyruvate + H2O <=> (R)-2-Methylmalate + CoA (R07399, EC 2.3.3.21). Catalysed by (R)-citramalate synthase: MSMAC_0644.
2. (R)-2-Methylmalate <=> 2-Methylmaleate. (R)-2-Methylmalate <=> 2-Methylmaleate + H2O (R03896, EC 4.2.1.35). Catalysed by 3-isopropylmalate/(R)-2-methylmalate dehydratase large subunit: MSMAC_2119; 3-isopropylmalate/(R)-2-methylmalate dehydratase small subunit: MSMAC_3198.
3. 2-Methylmaleate <=> D-erythro-3-Methylmalate. 2-Methylmaleate + H2O <=> D-erythro-3-Methylmalate (R03898, EC 4.2.1.35). Catalysed by 3-isopropylmalate/(R)-2-methylmalate dehydratase large subunit: MSMAC_2119; 3-isopropylmalate/(R)-2-methylmalate dehydratase small subunit: MSMAC_3198.
4. D-erythro-3-Methylmalate <=> 2-Oxobutanoate. 2-Oxobutanoate + CO2 + NADH + H+ <=> D-erythro-3-Methylmalate + NAD+ (R00994, EC 1.1.1.85). Catalysed by 3-isopropylmalate dehydrogenase: MSMAC_3199.

[Further reactions]
  Pyruvate => (S)-2-Acetolactate. (S)-2-Acetolactate + CO2 <=> 2 Pyruvate (R00226, EC 2.2.1.6). Catalysed by acetolactate synthase I/II/III large subunit: MSMAC_0645, MSMAC_1240, MSMAC_2088; acetolactate synthase I/III small subunit: MSMAC_0646.
  (S)-2-Acetolactate => (R)-Acetoin. (S)-2-Acetolactate <=> (R)-Acetoin + CO2 (R02948, EC 4.1.1.5). Catalysed by acetolactate decarboxylase: MSMAC_0671.

[Modules complete in this genome]
  Isoleucine biosynthesis, pyruvate => 2-oxobutanoate (M00535)
